Glycine biosynthesis in Vicingus serpentipes

Class: Amino-acid biosynthesis. Proteins placed by automatic annotation (unreviewed entries).

Sub-pathway: glycine from L-serine
Step 1 of 1: glycine hydroxymethyltransferase (EC 2.1.2.1). Genes: glyA (FRY74_12530, A0A5C6RQM6)
  (6R)-5,10-methylene-5,6,7,8-tetrahydrofolate + glycine + H2O = (6S)-5,6,7,8-tetrahydrofolate + L-serine [RHEA:15481]
